Mycolic acid biosynthesis in Planotetraspora silvatica

Class: Lipid metabolism. Proteins placed by automatic annotation (unreviewed entries).

Member: enoyl-[acyl-carrier-protein] reductase (NADH) (EC 1.3.1.9). Genes: Psi02_44110 (A0A8J3UMY1)
  a 2,3-saturated acyl-[ACP] + NAD(+) = a (2E)-enoyl-[ACP] + NADH + H(+) [RHEA:10240]
